# Mariniflexile rhizosphaerae TRM1-10

Carbohydrate-active enzymes of this genome, by CAZy family (locus or protein name [GenBank protein]).
Taxonomy ID: 2027857
Lineage: cellular organisms; Bacteria; Pseudomonadati; FCB group; Bacteroidota/Chlorobiota group; Bacteroidota; Flavobacteriia; Flavobacteriales; Flavobacteriaceae; Mariniflexile
Glycoside Hydrolases (GH) in 158 proteins; GlycosylTransferases (GT) in 67 proteins; Polysaccharide Lyases (PL) in 30 proteins; Carbohydrate Esterases (CE) in 22 proteins; Carbohydrate-Binding Modules (CBM) in 30 proteins

GH2
  CJ739_3732 [AXP82792.1]
  CJ739_969 [AXP80062.1]
  CJ739_2412 [AXP81485.1]
  CJ739_2430 [AXP81503.1]
  CJ739_723 [AXP79819.1]
  CJ739_3007 [AXP82070.1]
  CJ739_524 [AXP79622.1]
  CJ739_967 [AXP80060.1]
  CJ739_2216 [AXP81296.1]
  CJ739_1073 [AXP80166.1]
  CJ739_2390 [AXP81463.1]
  CJ739_3931 [AXP82989.1]
  CJ739_1059 [AXP80152.1]
  CJ739_942 [AXP80035.1]
  CJ739_1210 [AXP80301.1]
  CJ739_2402 [AXP81475.1]
GH2+CBM57
  CJ739_3041 [AXP82104.1]
GH2+CBM57+CBM97
  CJ739_943 [AXP80036.1]
GH3
  CJ739_2577 (fragment) [AXP81650.1]
  CJ739_1007 [AXP80100.1]
  CJ739_2394 [AXP81467.1]
  CJ739_1646 [AXP80732.1]
  CJ739_3275 [AXP82337.1]
  CJ739_1044 [AXP80137.1]
  CJ739_2580 [AXP81653.1]
  CJ739_3040 [AXP82103.1]
  CJ739_711 [AXP79807.1]
  CJ739_3038 [AXP82101.1]
  CJ739_2059 [AXP81140.1]
GH5
  CJ739_712 [AXP79808.1]
  CJ739_708 [AXP79804.1]
  CJ739_1008 [AXP80101.1]
GH10
  CJ739_2062 [AXP81143.1]
  CJ739_2063 [AXP81144.1]
GH13
  CJ739_2460 [AXP81533.1]
  CJ739_2461 [AXP81534.1]
GH16
  CJ739_1645 [AXP80731.1]
GH20
  CJ739_2391 [AXP81464.1]
GH23
  CJ739_380 [AXP79478.1]
GH23+CBM50+CBM50
  CJ739_1511 [AXP80600.1]
GH26
  CJ739_717 [AXP79813.1]
  CJ739_713 [AXP79809.1]
GH26+GH26
  CJ739_331 [AXP79429.1]
GH27
  CJ739_2418 [AXP81491.1]
  CJ739_722 [AXP79818.1]
GH28
  CJ739_3641 [AXP82703.1]
  CJ739_1045 [AXP80138.1]
  CJ739_954 [AXP80047.1]
  CJ739_1011 [AXP80104.1]
  CJ739_1040 [AXP80133.1]
  CJ739_3729 [AXP82789.1]
  CJ739_2029 [AXP81112.1]
  CJ739_1068 [AXP80161.1]
  CJ739_1056 [AXP80149.1]
GH29
  CJ739_2379 [AXP81452.1]
  CJ739_2988 [AXP82051.1]
  CJ739_1009 [AXP80102.1]
  CJ739_3714 [AXP82774.1]
  CJ739_2392 [AXP81465.1]
  CJ739_2976 [AXP82039.1]
GH30
  CJ739_2069 [AXP81150.1]
GH31
  CJ739_1006 [AXP80099.1]
  CJ739_2414 [AXP81487.1]
  CJ739_2979 [AXP82042.1]
  CJ739_2989 [AXP82052.1]
  CJ739_1573 [AXP80661.1]
  CJ739_976 [AXP80069.1]
GH32
  CJ739_2048 [AXP81129.1]
  CJ739_2038 [AXP81119.1]
  CJ739_2590 [AXP81663.1]
  CJ739_2575 [AXP81648.1]
  CJ739_2037 [AXP81118.1]
  CJ739_2044 [AXP81125.1]
GH33
  CJ739_2400 [AXP81473.1]
  CJ739_945 [AXP80038.1]
GH39
  CJ739_1665 [AXP80751.1]
  CJ739_1005 [AXP80098.1]
GH42
  CJ739_2685 [AXP81757.1]
GH43
  CJ739_586 [AXP79683.1]
  CJ739_1668 [AXP80754.1]
  CJ739_3039 [AXP82102.1]
  CJ739_3731 [AXP82791.1]
  CJ739_2419 [AXP81492.1]
  CJ739_3043 [AXP82106.1]
  CJ739_953 [AXP80046.1]
  CJ739_3929 [AXP82987.1]
  CJ739_1074 [AXP80167.1]
  CJ739_3141 [AXP82203.1]
  CJ739_1667 [AXP80753.1]
  CJ739_2065 [AXP81146.1]
  CJ739_1670 [AXP80756.1]
  CJ739_2415 [AXP81488.1]
GH43+CBM61
  CJ739_1053 [AXP80146.1]
GH43+CBM91
  CJ739_2056 [AXP81137.1]
  CJ739_3727 [AXP82787.1]
  CJ739_3730 [AXP82790.1]
  CJ739_1015 [AXP80108.1]
  CJ739_1043 [AXP80136.1]
GH43+GH43
  CJ739_2416 [AXP81489.1]
  CJ739_2413 [AXP81486.1]
GH51
  CJ739_1664 [AXP80750.1]
  CJ739_1671 [AXP80757.1]
GH65
  CJ739_2458 [AXP81531.1]
GH67
  CJ739_2060 [AXP81141.1]
GH73+CBM50+CBM50
  CJ739_2246 [AXP81326.1]
GH78
  CJ739_946 [AXP80039.1]
  CJ739_951 [AXP80044.1]
  CJ739_970 [AXP80063.1]
GH88
  CJ739_3006 [AXP82069.1]
  CJ739_3726 [AXP82786.1]
GH89
  CJ739_2420 [AXP81493.1]
GH92
  CJ739_2425 [AXP81498.1]
  CJ739_2383 [AXP81456.1]
  CJ739_2393 [AXP81466.1]
  CJ739_2424 [AXP81497.1]
GH95
  CJ739_948 [AXP80041.1]
GH95+CE12
  CJ739_1047 [AXP80140.1]
GH97
  CJ739_1662 [AXP80748.1]
  CJ739_3723 (fragment) [AXP82783.1]
  CJ739_2978 [AXP82041.1]
  CJ739_2459 [AXP81532.1]
  CJ739_3143 [AXP82205.1]
GH105
  CJ739_1071 [AXP80164.1]
  CJ739_1063 [AXP80156.1]
  CJ739_3932 [AXP82990.1]
  CJ739_1042 [AXP80135.1]
GH106
  CJ739_966 [AXP80059.1]
  CJ739_1070 [AXP80163.1]
GH113
  CJ739_885 [AXP79978.1]
GH115
  CJ739_1072 [AXP80165.1]
  CJ739_2429 [AXP81502.1]
  CJ739_2061 [AXP81142.1]
GH127
  CJ739_962 [AXP80055.1]
GH128+CBM88
  CJ739_2411 [AXP81484.1]
GH130
  CJ739_253 [AXP79353.1]
  CJ739_715 [AXP79811.1]
  CJ739_2385 [AXP81458.1]
  CJ739_2752 [AXP81818.1]
GH137
  CJ739_968 [AXP80061.1]
GH138
  CJ739_944 [AXP80037.1]
GH139
  CJ739_964 [AXP80057.1]
GH140
  CJ739_955 [AXP80048.1]
GH141
  CJ739_977 [AXP80070.1]
GH142
  CJ739_947 [AXP80040.1]
GH143
  CJ739_952 [AXP80045.1]
GH144
  CJ739_3034 [AXP82097.1]
  CJ739_3035 [AXP82098.1]
GH146
  CJ739_3138 [AXP82200.1]
  CJ739_1666 [AXP80752.1]
GH154
  CJ739_3930 [AXP82988.1]
GH154+GH16
  CJ739_3005 [AXP82068.1]
GH171
  CJ739_2669 [AXP81741.1]
GHnc
  CJ739_417 [AXP79515.1]
  CJ739_2493 [AXP81566.1]
GT2
  CJ739_1101 [AXP80193.1]
  CJ739_889 [AXP79982.1]
  CJ739_4050 [AXP83108.1]
  CJ739_390 [AXP79488.1]
  CJ739_178 [AXP79278.1]
  CJ739_2740 [AXP81806.1]
  CJ739_174 [AXP79274.1]
  CJ739_159 [AXP79259.1]
  CJ739_1523 [AXP80612.1]
  CJ739_177 [AXP79277.1]
  CJ739_2657 [AXP81729.1]
  CJ739_883 (fragment) [AXP79976.1]
  CJ739_1485 [AXP80574.1]
  CJ739_173 [AXP79273.1]
  CJ739_179 [AXP79279.1]
  CJ739_3015 [AXP82078.1]
  CJ739_888 [AXP79981.1]
  CJ739_3399 [AXP82461.1]
  CJ739_374 [AXP79472.1]
  CJ739_175 [AXP79275.1]
  CJ739_2835 [AXP81901.1]
  CJ739_3299 [AXP82361.1]
  CJ739_1159 [AXP80250.1]
  CJ739_840 [AXP79935.1]
  CJ739_170 [AXP79270.1]
  CJ739_4041 [AXP83099.1]
  CJ739_3429 [AXP82491.1]
  CJ739_2658 [AXP81730.1]
GT4
  CJ739_3276 [AXP82338.1]
  CJ739_155 [AXP79255.1]
  CJ739_3387 [AXP82449.1]
  CJ739_153 [AXP79253.1]
  CJ739_2996 [AXP82059.1]
  CJ739_3398 [AXP82460.1]
  CJ739_1495 [AXP80584.1]
  CJ739_2998 [AXP82061.1]
  CJ739_156 [AXP79256.1]
  CJ739_2448 (fragment) [AXP81521.1]
  CJ739_161 [AXP79261.1]
  CJ739_416 [AXP79514.1]
  CJ739_3402 [AXP82464.1]
  CJ739_162 [AXP79262.1]
  CJ739_2656 [AXP81728.1]
  CJ739_3403 [AXP82465.1]
  CJ739_2753 [AXP81819.1]
  CJ739_1489 [AXP80578.1]
GT5
  CJ739_1576 [AXP80664.1]
  CJ739_1265 (fragment) [AXP80356.1]
GT9
  CJ739_2999 [AXP82062.1]
  CJ739_3493 [AXP82555.1]
  CJ739_1478 [AXP80567.1]
GT19
  CJ739_2292 [AXP81366.1]
GT28
  CJ739_730 [AXP79826.1]
GT30
  CJ739_2070 [AXP81151.1]
GT51
  CJ739_1438 [AXP80527.1]
  CJ739_1615 [AXP80702.1]
  CJ739_1683 [AXP80769.1]
  CJ739_1250 [AXP80341.1]
GT105
  CJ739_3428 [AXP82490.1]
GT119
  CJ739_2182 [AXP81263.1]
  CJ739_731 [AXP79827.1]
GT121
  CJ739_1492 [AXP80581.1]
GTnc
  CJ739_1149 [AXP80240.1]
  CJ739_3350 [AXP82412.1]
  CJ739_171 [AXP79271.1]
  CJ739_770 [AXP79866.1]
  CJ739_333 [AXP79431.1]
PL1
  CJ739_2972 [AXP82035.1]
  CJ739_2260 [AXP81340.1]
  CJ739_959 [AXP80052.1]
  CJ739_2970 [AXP82033.1]
  CJ739_1017 [AXP80110.1]
  CJ739_3491 [AXP82553.1]
  CJ739_1721 [AXP80807.1]
  CJ739_1038 [AXP80131.1]
  CJ739_963 [AXP80056.1]
  CJ739_3741 [AXP82801.1]
  CJ739_957 [AXP80050.1]
PL1+CBM77
  CJ739_2083 [AXP81164.1]
PL1+CE8
  CJ739_1039 [AXP80132.1]
PL4
  CJ739_1077 [AXP80170.1]
PL6
  CJ739_3054 [AXP82117.1]
  CJ739_3047 [AXP82110.1]
PL7
  alginate lyase (CJ739_3051) [AXP82114.1]
PL9+CBM35
  CJ739_799 [AXP79895.1]
PL10
  CJ739_1018 [AXP80111.1]
  CJ739_1051 [AXP80144.1]
PL10+CE8
  CJ739_1013 [AXP80106.1]
PL11
  CJ739_1209 [AXP80300.1]
  CJ739_1208 [AXP80299.1]
PL11+CBM13
  CJ739_725 [AXP79821.1]
PL17
  CJ739_3056 [AXP82119.1]
PL22
  CJ739_1069 [AXP80162.1]
PL40
  CJ739_3733 [AXP82793.1]
PL42
  CJ739_3933 [AXP82991.1]
CE4
  CJ739_1944 [AXP81028.1]
CE7
  CJ739_1188 [AXP80279.1]
CE8
  CJ739_1050 (fragment) [AXP80143.1]
  CJ739_1596 [AXP80683.1]
  CJ739_2257 [AXP81337.1]
CE8+CBM6+PL1
  CJ739_2259 [AXP81339.1]
CE8+CE8+PL1
  CJ739_2994 [AXP82057.1]
CE11
  CJ739_3462 [AXP82524.1]
CE12
  CJ739_1058 [AXP80151.1]
  CJ739_1012 [AXP80105.1]
  CJ739_1049 [AXP80142.1]
CE12+CBM109
  CJ739_2258 [AXP81338.1]
CE12+CE12
  CJ739_1060 [AXP80153.1]
CE14
  CJ739_3853 [AXP82912.1]
CE19
  CJ739_950 [AXP80043.1]
CE20
  CJ739_710 [AXP79806.1]
  CJ739_965 [AXP80058.1]
  CJ739_2058 [AXP81139.1]
  CJ739_3050 [AXP82113.1]
CBM4
  CJ739_2066 [AXP81147.1]
CBM38+GH32
  CJ739_2584 [AXP81657.1]
CBM48+GH13
  CJ739_1574 [AXP80662.1]
CBM50+CBM50+CBM50
  CJ739_3987 [AXP83045.1]
CBM98+CBM48+GH13
  CJ739_2449 [AXP81522.1]
CBM103
  CJ739_1644 [AXP80730.1]
CBM108+CBM42+CBM13
  CJ739_3717 [AXP82777.1]
CBM108+CBM62+CBM3+CBM3
  CJ739_3718 [AXP82778.1]